Protein lipoylation via endogenous pathway in Streptomyces mangrovisoli

Class: Protein modification. Proteins placed by automatic annotation (unreviewed entries).

Sub-pathway: protein N(6)-(lipoyl)lysine from octanoyl-[acyl-carrier-protein]
Step 1 of 2: lipoyl(octanoyl) transferase (EC 2.3.1.181). Genes: lipB (WN71_023195, A0A1J4NTM2)
  octanoyl-[ACP] + L-lysyl-[protein] = N(6)-octanoyl-L-lysyl-[protein] + holo-[ACP] + H(+) [RHEA:17665]
Step 2 of 2: lipoyl synthase (EC 2.8.1.8). Genes: lipA (WN71_023200, A0A1J4NSZ5)
  [[Fe-S] cluster scaffold protein carrying a second [4Fe-4S](2+) cluster] + N(6)-octanoyl-L-lysyl-[protein] + 2 oxidized [2Fe-2S]-[ferredoxin] + 2 S-adenosyl-L-methionine + 4 H(+) = [[Fe-S] cluster scaffold protein] + N(6)-[(R)-dihydrolipoyl]-L-lysyl-[protein] + 4 Fe(3+) + 2 hydrogen sulfide + 2 5'-deoxyadenosine + 2 L-methionine + 2 reduced [2Fe-2S]-[ferredoxin] [RHEA:16585]
